ECM-receptor interaction - Trachymyrmex cornetzi
KEGG pathway tcz04512
Organism: Trachymyrmex cornetzi (Eukaryotes > Animals > Insects > Hymenoptera)
Derived from the reference map by orthology, which does not show that the pathway is active here.
Only part of this genome's gene assignments is listed here.
Class: Environmental Information Processing > Signaling molecules and interaction

Interactions and regulation (reference wiring, genes placed by orthology)
  Key: -> activation, -| inhibition, => induced expression, =| repressed expression, --- binding, -+- dissociation, ..> indirect effect, -/- lost interaction, ... state change.
  LanB2 group (LanB2, LanB1, wb, LanA) -> 108765091 [DAG1]
  108765558 [AGRN] -> 108765091 [DAG1]
  LanB2 group -> mew

Genes
  LanB2 (108758135): laminin, gamma 1 [K05635]
  LanB1 (108762424): laminin, beta 1 [K05636]
  wb (108767523): laminin, alpha 1/2 [K05637]
  Col4a1 (108764595): collagen alpha-1(IV) chain-like [K06237]
  LanA (108757782): laminin, alpha 3/5 [K06240]
  108765558: agrin [K06254]
  108765091: dystroglycan 1 [K06265]
  mew (108769837): integrin alpha 7 [K06583]
  108758041: integrin alpha 8 [K06584]
  108758771: collagen type IX alpha [K08131]
  108763298: collagen type II alpha [K19719]
